phosphatidylinositol biosynthesis II (eukaryotes)

Organism: Volvox carteri
Source: VcarteriCyc enzyme list, placed on PMN pathways by enzyme name (computationally predicted pathway/genome database)

Identifier: PWY-7625
Synonyms: L-1-phosphatidyl-inositol biosynthesis II (eukaryotes)
Pathway class: Phosphatidylinositol Biosynthesis
Linked pathways: a CDP-diacylglycerol -> CDP-diacylglycerol biosynthesis I; myo-inositol -> myo-inositol biosynthesis
Evidence in the reference record: computational

Summary (from the reference record of this pathway):
L-1-phosphatidylinositols (PI) are glycerophospholipids that serve as a a minor component in the cytosolic side of eukaryotic cell membranes. Phosphatidylinositol lipids are known as inositides or phosphoinositides. The most common fatty acids of mammalian phosphatidylinositols are stearate in the sn-1 position and arachidonate in the sn-2 position. In eukaryotes PI is synthsized from myo-inositol and a CDP-diacylglycerol in a single step, catalyzed by the enzyme phosphatidylinositol synthase. Bacteria do not possess this enzyme. Instead, they use two enzymes - phosphatidylinositol phosphate synthase, which uses 1D-myo-inositol 3-monophosphate rather than myo-inositol as a substrate, and a phosphatase (see phosphatidylinositol biosynthesis I (bacteria)) [PMID 20798167].

Steps:
1. a CDP-diacylglycerol + myo-inositol => a 1-phosphatidyl-1D-myo-inositol + CMP + H+ (EC 2.7.8.11; 2.7.8.11-RXN)
   enzyme: phosphatidylinositol synthase, encoded by Vocar.0016s0070

Genes (1): Vocar.0016s0070
